Hexose metabolism in Butyricicoccus porcorum

Class: Carbohydrate metabolism. Proteins placed by automatic annotation (unreviewed entries).

Member: aldose 1-epimerase (EC 5.1.3.3). Genes: CBW42_11475 (A0A252F1V7), CBW42_08340 (A0A252F3P1)
  alpha-D-glucose = beta-D-glucose [RHEA:10264]
